# RNA biosynthesis > DNA-binding transcriptional regulation > zinc-coordinating DNA-binding domain > Cys2-His2-related domain > IDD/IDZ-type transcription factor

Organism: Solanum tuberosum
Source: MapMan bin assignment (Mercator4 v7, UniTato)

Genes assigned to this bin (21):
- Soltu.DM.08G013220
- Soltu.DM.03G036460
- Soltu.DM.02G006740
- Soltu.DM.04G035090
- Soltu.DM.04G004270
- Soltu.DM.01G039060
- Soltu.DM.10G024000
- Soltu.DM.06G022630
- Soltu.DM.07G020290
- Soltu.DM.03G019370
- Soltu.DM.05G024410
- Soltu.DM.11G022610
- Soltu.DM.09G006120
- Soltu.DM.01G003280
- Soltu.DM.09G020360
- Soltu.DM.02G025440
- Soltu.DM.07G028090
- Soltu.DM.09G023150
- Soltu.DM.01G000090
- Soltu.DM.06G030600
- Soltu.DM.06G027620

Identifier: 14.5.2.1.2
Parent bin: RNA biosynthesis > DNA-binding transcriptional regulation > zinc-coordinating DNA-binding domain > Cys2-His2-related domain
